Nitrogen metabolism in Nocardia otitidiscaviarum NBRC 14405
Subsystem of EMBL GEMs Nocardia otitidiscaviarum NBRC 14405, a genome-scale metabolic model of Nocardia otitidiscaviarum NBRC 14405. It holds 13 reactions and 14 genes.
The model file names no subsystems; reactions are grouped by the subsystem or pathway that their identifiers have in BiGG, VMH, KEGG or MetaCyc, so a group may be only a fragment of its pathway.

- Agmatine + H2O -> H+ + Ammonium + N-Carbamoylputrescine in the cytosol. Agmatine deaminase (EC 3.5.3.12), encoded by WP_039815080.1.
- 2 H+ + 2 H2O + N-Carbamoylputrescine -> Bicarbonate + Ammonium + Putrescine in the cytosol. N-carbamoylputrescine amidohydrolase, encoded by WP_039818471.1.
- Cyanate + 3 H+ + Bicarbonate -> 2 CO2 + Ammonium in the cytosol. Cyanate aminohydrolase (EC 4.2.1.104), encoded by WP_039812633.1.
- Allantoin + H2O -> Allantoate + H+ in the cytosol. Allantoinase (EC 3.5.2.5), encoded by puuE.
- CO2 + 5,10-Methylenetetrahydrofolate + NADH + Ammonium -> Glycine + NAD+ + 5,6,7,8-Tetrahydrofolate in the cytosol. GLYCL 2 (EC 2.1.2.10), encoded by WP_039813084.1.
- CO2 + H2O <-> Carbonic acid in the cytosol. Carboxylic acid dissociation, encoded by WP_039809141.1 or WP_039815369.1.
- H+ + NADH + 2 Nitric oxide -> H2O + Nitrous oxide + NAD+ in the cytosol. NADH:flavorubredoxin oxidoreductase (EC 1.7.1.14), encoded by WP_039813986.1 and WP_081592447.1.
- NADH + 2 Nitric oxide + 2 O2 -> H+ + NAD+ + 2 Nitrate in the cytosol. Nitric oxide dioxygenase (EC 1.14.12.17), encoded by WP_039812829.1.
- 2 H+ + Nitrate + 2 Reduced ferredoxin -> H2O + Nitrite + 2 Oxidized ferredoxin in the cytosol. Ferredoxin-nitrate reductase (EC 1.7.7.2), encoded by WP_081592747.1.
- 4 H+ + 3 NADH + Nitrite -> H2O + 3 NAD+ + Ammonium hydroxide in the cytosol. Nitrite reductase (NADH), encoded by WP_039816579.1 and WP_039816581.1 and WP_039819348.1.
- 4 H+ + 3 NADPH + Nitrite -> H2O + 3 NADP+ + Ammonium hydroxide in the cytosol. Nitrite reductase (NADPH) (EC 1.7.1.4), encoded by WP_039816579.1 and WP_039816581.1 and WP_039819348.1.
- NADPH + 2 Nitric oxide + 2 O2 -> H+ + NADP+ + 2 Nitrate in the cytosol. Nitric oxide dioxygenase (EC 1.14.12.17), encoded by WP_039812829.1.
- 2 H+ + H2O + (-)-Ureidoglycolate -> CO2 + Glyoxylate + 2 Ammonium in the cytosol. Ureidoglycolate hydrolase (EC 3.5.3.19), no gene assigned.